A KEGG organism pathway
Organism: Marinitoga sp. 1137 (Prokaryotes > Bacteria > Thermotogota > Marinitoga)
Genes are placed on KEGG's reference pathway by orthology. The organism may not use every step.
Only part of this genome's gene assignments is listed here.

Genes:
  LN42_00960: 6-phosphofructokinase [K00850; EC 2.7.1.11]
  LN42_07750: polynucleotide phosphorylase [K00962; EC 2.7.7.8]
  eno (LN42_09820): enolase [K01689; EC 4.2.1.11]
  LN42_00720: transcription termination factor Rho [K03628]
  LN42_05960: host factor-I protein [K03666]
  dnaK (LN42_02645): molecular chaperone DnaK [K04043]
  groEL (LN42_10075): molecular chaperone GroEL [K04077; EC 5.6.1.7]
  LN42_09765: RNA helicase [K05592; EC 5.6.2.7]
  LN42_10030: ribonuclease R [K12573; EC 3.1.13.1]
  LN42_07285: ribonucrease Y [K18682; EC 3.1.-.-]

Name of this pathway: RNA degradation - Marinitoga sp. 1137
KEGG pathway marn03018
Class: Genetic Information Processing > Folding, sorting and degradation
